Organism: Fusarium kuroshium. Proteins placed by automatic annotation (unreviewed entries).

Sub-pathway: dehydro-D-arabinono-1,4-lactone from D-arabinose
Step 2 of 2: D-arabinono-1,4-lactone oxidase (EC 1.1.3.37). Genes: CDV36_006747 (A0A3M2S7L6)
  D-arabinono-1,4-lactone + O2 = dehydro-D-arabinono-1,4-lactone + H2O2 + H(+) [RHEA:23756]

Pathway: D-erythroascorbate biosynthesis (cofactor biosynthesis) in Fusarium kuroshium.
